A KEGG organism pathway
Organism: Lentzea sp. JNUCC 0626 (Prokaryotes > Bacteria > Actinomycetota > Lentzea)
Derived from the reference map by orthology, which does not show that the pathway is active here.
Only part of this genome's gene assignments is listed here.

## Reaction sequence 1 (genes listed for only part of it)
(1) Glycine + Lipoylprotein => [Protein]-S8-aminomethyldihydrolipoyllysine + CO2. Reaction R03425.
(2) [Protein]-S8-aminomethyldihydrolipoyllysine + Tetrahydrofolate <=> Dihydrolipoylprotein + 5,10-Methylenetetrahydrofolate + Ammonia (R04125, EC 2.1.2.10). Catalysed by glycine cleavage system T protein (aminomethyltransferase): gcvT (JNUCC0626_43825).
(3) Dihydrolipoylprotein => Lipoylprotein. Dihydrolipoylprotein + NAD+ <=> Lipoylprotein + NADH + H+ (R03815, EC 1.8.1.4). Catalysed by dihydrolipoyl dehydrogenase: lpdA (JNUCC0626_22990), lpdA (JNUCC0626_40435).
(4) From the substrate of step 2: Glycine + Tetrahydrofolate => Ammonia + 5,10-Methylenetetrahydrofolate. Glycine + Tetrahydrofolate + NAD+ <=> 5,10-Methylenetetrahydrofolate + Ammonia + CO2 + NADH + H+ (R01221, EC 1.4.1.27). Catalysed by dihydrolipoyl dehydrogenase: lpdA; glycine cleavage system T protein (aminomethyltransferase): gcvT.

## Further reactions
* O-Phospho-L-serine => L-Serine. O-Phospho-L-serine + H2O <=> L-Serine + Orthophosphate (R00582, EC 3.1.3.3). Catalysed by phosphoserine phosphatase: serB (JNUCC0626_26320).

Name of this pathway: Glycine, serine and threonine metabolism - Lentzea sp. JNUCC 0626
KEGG pathway lent00260
Class: Metabolism > Amino acid metabolism
